FMN biosynthesis in Wigglesworthia glossinidia endosymbiont of Glossina brevipalpis

Class: Cofactor biosynthesis. Proteins placed by automatic annotation (unreviewed entries).

Sub-pathway: FMN from riboflavin (ATP route)
Step 1 of 1: riboflavin kinase (EC 2.7.1.26); FAD synthase (EC 2.7.7.2). Genes: ribF (Q8D2Q9)
  riboflavin + ATP = FMN + ADP + H(+) [RHEA:14357]
  FMN + ATP + H(+) = FAD + diphosphate [RHEA:17237]
